Protein biosynthesis > organelle machinery > plastidial ribosome biogenesis > small ribosomal subunit proteome
Zea mays, MapMan bin assignment (MapMan store resource 537)

Identifier: 17.6.2.3
Parent bin: Protein biosynthesis > organelle machinery > plastidial ribosome biogenesis
Child terms with annotated genes: Protein biosynthesis > organelle machinery > plastidial ribosome biogenesis > small ribosomal subunit proteome > component bS1c (1); Protein biosynthesis > organelle machinery > plastidial ribosome biogenesis > small ribosomal subunit proteome > component uS10c (2); Protein biosynthesis > organelle machinery > plastidial ribosome biogenesis > small ribosomal subunit proteome > component uS11c (2); Protein biosynthesis > organelle machinery > plastidial ribosome biogenesis > small ribosomal subunit proteome > component uS12c (1); Protein biosynthesis > organelle machinery > plastidial ribosome biogenesis > small ribosomal subunit proteome > component uS14c (1); Protein biosynthesis > organelle machinery > plastidial ribosome biogenesis > small ribosomal subunit proteome > component uS15c (2); Protein biosynthesis > organelle machinery > plastidial ribosome biogenesis > small ribosomal subunit proteome > component bS16c (3); Protein biosynthesis > organelle machinery > plastidial ribosome biogenesis > small ribosomal subunit proteome > component uS17c (2); Protein biosynthesis > organelle machinery > plastidial ribosome biogenesis > small ribosomal subunit proteome > component bS18c (2); Protein biosynthesis > organelle machinery > plastidial ribosome biogenesis > small ribosomal subunit proteome > component uS19c (1); Protein biosynthesis > organelle machinery > plastidial ribosome biogenesis > small ribosomal subunit proteome > component uS2c (2); Protein biosynthesis > organelle machinery > plastidial ribosome biogenesis > small ribosomal subunit proteome > component bS20c (1); Protein biosynthesis > organelle machinery > plastidial ribosome biogenesis > small ribosomal subunit proteome > component bS21c or bS21m (4); Protein biosynthesis > organelle machinery > plastidial ribosome biogenesis > small ribosomal subunit proteome > component cS22 (1); Protein biosynthesis > organelle machinery > plastidial ribosome biogenesis > small ribosomal subunit proteome > component cS23 (2); Protein biosynthesis > organelle machinery > plastidial ribosome biogenesis > small ribosomal subunit proteome > component bTHXc (1); Protein biosynthesis > organelle machinery > plastidial ribosome biogenesis > small ribosomal subunit proteome > component uS3c (2); Protein biosynthesis > organelle machinery > plastidial ribosome biogenesis > small ribosomal subunit proteome > component uS4c (1); Protein biosynthesis > organelle machinery > plastidial ribosome biogenesis > small ribosomal subunit proteome > component uS5c (1); Protein biosynthesis > organelle machinery > plastidial ribosome biogenesis > small ribosomal subunit proteome > component uS6c (1); Protein biosynthesis > organelle machinery > plastidial ribosome biogenesis > small ribosomal subunit proteome > component uS7c (4); Protein biosynthesis > organelle machinery > plastidial ribosome biogenesis > small ribosomal subunit proteome > component uS8c (2); Protein biosynthesis > organelle machinery > plastidial ribosome biogenesis > small ribosomal subunit proteome > component uS9c (1)

Protein biosynthesis > organelle machinery > plastidial ribosome biogenesis > small ribosomal subunit proteome > component bS1c (1):
- LOC100283777 (30S ribosomal protein S1,chloroplastic-like)

Protein biosynthesis > organelle machinery > plastidial ribosome biogenesis > small ribosomal subunit proteome > component uS10c (2):
- LOC100283210 (Pimeloyl-ACP methyl ester carboxylesterase-like)
- LOC103632450 (30S ribosomal protein S10, chloroplastic)

Protein biosynthesis > organelle machinery > plastidial ribosome biogenesis > small ribosomal subunit proteome > component uS11c (2):
- rps11 (ribosomal protein S11)
- grmzm5g858556

Protein biosynthesis > organelle machinery > plastidial ribosome biogenesis > small ribosomal subunit proteome > component uS12c (1):
- p12340

Protein biosynthesis > organelle machinery > plastidial ribosome biogenesis > small ribosomal subunit proteome > component uS14c (1):
- rps14 (ribosomal protein S14)

Protein biosynthesis > organelle machinery > plastidial ribosome biogenesis > small ribosomal subunit proteome > component uS15c (2):
grmzm5g844074, p17703

Protein biosynthesis > organelle machinery > plastidial ribosome biogenesis > small ribosomal subunit proteome > component bS16c (3):
rps16, grmzm5g811749, Zm00001d035969

Protein biosynthesis > organelle machinery > plastidial ribosome biogenesis > small ribosomal subunit proteome > component uS17c (2):
LOC103642224, LOC542469

Protein biosynthesis > organelle machinery > plastidial ribosome biogenesis > small ribosomal subunit proteome > component bS18c (2):
- grmzm5g815606
- rps18 (ribosomal protein S18)

Protein biosynthesis > organelle machinery > plastidial ribosome biogenesis > small ribosomal subunit proteome > component uS19c (1):
- p06588

Protein biosynthesis > organelle machinery > plastidial ribosome biogenesis > small ribosomal subunit proteome > component uS2c (2):
- rps2 (ribosomal protein S2)
- grmzm5g809869

Protein biosynthesis > organelle machinery > plastidial ribosome biogenesis > small ribosomal subunit proteome > component bS20c (1):
LOC100286220

Protein biosynthesis > organelle machinery > plastidial ribosome biogenesis > small ribosomal subunit proteome > component bS21c or bS21m (4):
- Zm00001d017061
- LOC100285469 (30S ribosomal protein S21, chloroplastic-like)
- LOC100284221 (30S ribosomal protein S21, chloroplastic-like)
- LOC100282029 (30S ribosomal protein S21, chloroplastic-like)

Protein biosynthesis > organelle machinery > plastidial ribosome biogenesis > small ribosomal subunit proteome > component cS22 (1):
- LOC100282980 (uncharacterized LOC100282980)

Protein biosynthesis > organelle machinery > plastidial ribosome biogenesis > small ribosomal subunit proteome > component cS23 (2):
- LOC100282135 (plastid-specific 30S ribosomal protein 3)
- LOC100193993 (30S ribosomal protein 3, chloroplastic-like)

Protein biosynthesis > organelle machinery > plastidial ribosome biogenesis > small ribosomal subunit proteome > component bTHXc (1):
LOC100282000

Protein biosynthesis > organelle machinery > plastidial ribosome biogenesis > small ribosomal subunit proteome > component uS3c (2):
- rps3 (ribosomal protein S3)
- grmzm5g838396

Protein biosynthesis > organelle machinery > plastidial ribosome biogenesis > small ribosomal subunit proteome > component uS4c (1):
- rps4 (ribosomal protein S4)

Protein biosynthesis > organelle machinery > plastidial ribosome biogenesis > small ribosomal subunit proteome > component uS5c (1):
LOC103643355

Protein biosynthesis > organelle machinery > plastidial ribosome biogenesis > small ribosomal subunit proteome > component uS6c (1):
- LOC100382451 (30S ribosomal protein S6, chloroplastic-like)

Protein biosynthesis > organelle machinery > plastidial ribosome biogenesis > small ribosomal subunit proteome > component uS7c (4):
p12339, q6r9d1, grmzm5g844628, grmzm5g806488

Protein biosynthesis > organelle machinery > plastidial ribosome biogenesis > small ribosomal subunit proteome > component uS8c (2):
- grmzm5g845244
- rps8 (ribosomal protein S8)

Protein biosynthesis > organelle machinery > plastidial ribosome biogenesis > small ribosomal subunit proteome > component uS9c (1):
- LOC732840 (30S ribosomal protein S9 chloroplastic-like)
